MST1: predicted functional interactions
Reactome functional interaction network. Organism: Homo sapiens.

MST1 has a predicted functional interaction (classifier score) with ST14 (0.92), TMPRSS11D (0.95).